Organism: Thermochromatium tepidum ATCC 43061, genome GCF_009664085.1 (Gammaproteobacteria); 11 of 16 orthologous groups of one pathway present.

- GltA, Citrate synthase (COG0372; EC 2.3.3.16): E6P07_RS03640 (WP_153974358.1, 429 aa), E6P07_RS12105 (WP_153975844.1, 431 aa), E6P07_RS13480 (WP_153976081.1, 382 aa)
- AcnA, Aconitase A (COG1048; EC 4.2.1.3): E6P07_RS06720 (WP_153974897.1, 887 aa), E6P07_RS09715 (WP_153975423.1, 863 aa)
- Icd, Isocitrate dehydrogenase (COG0538; EC 1.1.1.42): E6P07_RS06375 (WP_153974839.1, 418 aa)
- LeuB, Isocitrate dehydrogenase (COG0473; EC 1.1.1.42): E6P07_RS06650 (WP_153974883.1, 359 aa)
- SucA, 2-oxoglutarate dehydrogenase complex, dehydrogenase (E1) component (COG0567; EC 1.2.4.2): E6P07_RS01235 (WP_153973934.1, 957 aa)
- SucD, Succinyl-CoA synthetase, alpha subunit (COG0074; EC 6.2.1.5): E6P07_RS07600 (WP_153975050.1, 292 aa)
- SucC, Succinyl-CoA synthetase, beta subunit (COG0045; EC 6.2.1.5): E6P07_RS07605 (WP_153975051.1, 404 aa)
- SdhA, Succinate dehydrogenase, flavoprotein subunit (COG1053; EC 1.3.5.1): E6P07_RS05655 (WP_246172946.1, 451 aa), E6P07_RS05790 (WP_153974735.1, 587 aa), E6P07_RS06890 (WP_153974929.1, 620 aa)
- SdhB/FrdB, Succinate dehydrogenase, Fe-S protein subunit (COG0479; EC 1.3.5.1): E6P07_RS08665 (WP_153975236.1, 230 aa)
- TtdA, Fumarate hydratase class I, N-terminal domain (COG1951; EC 4.2.1.2): E6P07_RS03735 (WP_153976130.1, 506 aa)
- FumA, Fumarate hydratase class I, C-terminal domain (COG1838; EC 4.2.1.2): E6P07_RS03735 (WP_153976130.1, 506 aa)
Not found in this genome: AcnB (COG1049), IcdM (COG2838), FumC (COG0114), Mdh (COG0039), AllD (COG2055)

Pathway or system: TCA cycle.
